MapMan bin: Cell cycle organisation > organelle division > plastid division > peptidoglycan system > GlcNAc:UDP-N-acetylmuramic acid pentapeptide-PP-undecaprenol formation > enzyme MurG
Species: Triticum dicoccoides
Database: MapMan bin assignment (PLAZA 5.0)
Identifier: 13.6.1.8.3.2
Parent bin: Cell cycle organisation > organelle division > plastid division > peptidoglycan system > GlcNAc:UDP-N-acetylmuramic acid pentapeptide-PP-undecaprenol formation

Genes assigned to this bin (1):
- TRIDC3BG033780
